# Efferocytosis - Solanum tuberosum (potato)
KEGG pathway sot04148
Organism: Solanum tuberosum (potato) (Eukaryotes > Plants > Eudicots > Nightshade family)
Projected from a reference pathway through KEGG orthologs, so not all of it need apply to this organism.
Class: Cellular Processes > Transport and catabolism

## Interactions and regulation (reference wiring, genes placed by orthology)
- Key: -> activation, -| inhibition, => induced expression, =| repressed expression, --- binding, -+- dissociation, ..> indirect effect, -/- lost interaction, ... state change.
- 102600478 [DRS2] group (102600478 [DRS2], 102587636 [DRS2], 102592076 [DRS2], 102585532 [DRS2]) --- 102601398 [TMEM30]/102589308 [TMEM30]/102598366 [TMEM30]
- 102600478 [DRS2] group ... Phosphatidylserine
- MKK6 phosphorylates StMPK4
- StMPK4 => 102595434 [ATP2A] (indirect effect)
- 102591228 [RAB5C]/102601055 [RAB5C]/102600546 [RAB5C] --- 102605531 [VPS3] group (102605531 [VPS3], 102585973 [VPS8], 102588597 [VPS11], 102604066 [VPS16], 102603014 [VPS18], 102579913 [VPS18], 102599355 [VPS33A])
- S-Adenosyl-L-methionine -> 102596406 [DNMT3]
- 102596406 [DNMT3] -| 102582090 [DUSP2S]/102579669 [DUSP2S] (indirect effect)
- 102582090 [DUSP2S]/102579669 [DUSP2S] -| StMPK4
- 102581565 [PQLC2] ... L-Arginine
- 102588597 [VPS11] group (102588597 [VPS11], 102604066 [VPS16], 102603014 [VPS18], 102579913 [VPS18], 102599355 [VPS33A], 102600688 [VPS39], 102580804 [VPS39], 102594325 [VPS41], 102582868 [VPS41]) --- 102604562 [RAB7A] group (102604562 [RAB7A], 102577689 [RAB7A], 102587231 [RAB7A], 102594552 [RAB7A])

## Genes
- 102590865: sphingosine kinase 2 [K04718; EC 2.7.1.91]
- 102581165: sphingosine kinase 2-like [K04718; EC 2.7.1.91]
- StMPK4 (102601363): mitogen-activated protein kinase homolog NTF6-like [K04371; EC 2.7.11.24]
- MKK6 (102594623): mitogen-activated protein kinase kinase 6 [K04368; EC 2.7.12.2]
- 102596406: uncharacterized LOC102596406 [K17398; EC 2.1.1.37]
- 102595434: calcium-transporting ATPase 3, endoplasmic reticulum-type [K05853; EC 7.2.2.10]
- 102582090: protein-tyrosine-phosphatase IBR5-like [K04459; EC 3.1.3.16, 3.1.3.48]
- 102579669: protein-tyrosine-phosphatase IBR5-like [K04459; EC 3.1.3.16, 3.1.3.48]
- 102600478: phospholipid-transporting ATPase 1 [K14802; EC 7.6.2.1]
- 102587636: phospholipid-transporting ATPase 3-like [K14802; EC 7.6.2.1]
- 102592076: phospholipid-transporting ATPase 1-like [K14802; EC 7.6.2.1]
- 102585532: phospholipid-transporting ATPase 3-like [K14802; EC 7.6.2.1]
- 102601398: ALA-interacting subunit 5-like [K26935]
- 102589308: putative ALA-interacting subunit 2 [K26935]
- 102598366: ALA-interacting subunit 1-like [K26935]
- 102578267: rac-like GTP-binding protein ARAC7 [K04392]
- 102588549: rac-like GTP-binding protein 3 [K04392]
- 102580734: rac-like GTP-binding protein RAC13 [K04392]
- 102599108: rac-like GTP-binding protein RHO1 [K04392]
- 102593160: rac-like GTP-binding protein 5 [K04392]
- 102585889: rac-like GTP-binding protein ARAC1 [K04392]
- 102598995: rac-like GTP-binding protein 5 [K04392]
- 102584039: rac-like GTP-binding protein RHO1 [K04392]
- 102597002: rac-like GTP-binding protein ARAC7 [K04392]
- 102581294: calreticulin-3-like [K08057]
- 102603479: calreticulin [K08057]
- 102606145: calreticulin-3-like [K08057]
- 102591228: ras-related protein RHN1-like [K07889]
- 102601055: ras-related protein RHN1 [K07889]
- 102600546: ras-related protein RABF1 [K07889]
- 102605531: transforming growth factor-beta receptor-associated protein 1-like [K20177]
- 102585973: vacuolar protein sorting-associated protein 8 homolog [K20178]
- 102588597: vacuolar protein-sorting-associated protein 11 homolog [K20179]
- 102604066: protein VACUOLELESS1 [K20180]
- 102603014: vacuolar protein sorting-associated protein 18 homolog [K20181]
- 102579913: vacuolar protein sorting-associated protein 18 homolog [K20181]
- 102599355: vacuolar protein-sorting-associated protein 33 homolog [K20182]
- 102600688: vam6/Vps39-like protein [K20183]
- 102580804: vam6/Vps39-like protein [K20183]
- 102594325: vacuolar protein sorting-associated protein 41 homolog [K20184]
- 102582868: vacuolar protein sorting-associated protein 41 homolog [K20184]
- 102604562: ras-related protein Rab7 [K07897; EC 3.6.5.2]
- 102577689: uncharacterized LOC102577689 [K07897; EC 3.6.5.2]
- 102587231: ras-related protein Rab7 [K07897; EC 3.6.5.2]
- 102594552: ras-related protein Rab7-like [K07897; EC 3.6.5.2]
- 102581565: probable vacuolar amino acid transporter YPQ2 [K23678]
- 102601935: arginase 1, mitochondrial [K01476; EC 3.5.3.1]
- 102601598: arginase 1, mitochondrial-like [K01476; EC 3.5.3.1]
- 102584472: ornithine decarboxylase [K01581; EC 4.1.1.17]
- FeS1 (102591978): cytochrome b-c1 complex subunit Rieske, mitochondrial-like [K00411; EC 7.1.1.8]
- 102585405: triacylglycerol lipase 2-like [K01052; EC 3.1.1.13]
- 102602536: triacylglycerol lipase 2-like [K01052; EC 3.1.1.13]
- 102587854: triacylglycerol lipase 1 [K01052; EC 3.1.1.13]
- 102585805: triacylglycerol lipase 2-like [K01052; EC 3.1.1.13]
- 102601417: triacylglycerol lipase 2-like [K01052; EC 3.1.1.13]
